MapMan bin: Protein homeostasis > ubiquitin-proteasome system > ubiquitin-fold protein deconjugation > RUB deconjugation > deneddylase activities
Species: Cucumis sativus L.
Database: MapMan bin assignment (PLAZA 5.0)
Identifier: 19.2.3.3.2
Parent bin: Protein homeostasis > ubiquitin-proteasome system > ubiquitin-fold protein deconjugation > RUB deconjugation
Child terms with annotated genes: Protein homeostasis > ubiquitin-proteasome system > ubiquitin-fold protein deconjugation > RUB deconjugation > deneddylase activities > hydrolase (UCH1/2) (1); Protein homeostasis > ubiquitin-proteasome system > ubiquitin-fold protein deconjugation > RUB deconjugation > deneddylase activities > hydrolase (UCH3) (1); Protein homeostasis > ubiquitin-proteasome system > ubiquitin-fold protein deconjugation > RUB deconjugation > deneddylase activities > deneddylase (DEN1) (1)

Protein homeostasis > ubiquitin-proteasome system > ubiquitin-fold protein deconjugation > RUB deconjugation > deneddylase activities > hydrolase (UCH1/2) (1):
- CsaV3_5G040570

Protein homeostasis > ubiquitin-proteasome system > ubiquitin-fold protein deconjugation > RUB deconjugation > deneddylase activities > hydrolase (UCH3) (1):
CsaV3_3G002450

Protein homeostasis > ubiquitin-proteasome system > ubiquitin-fold protein deconjugation > RUB deconjugation > deneddylase activities > deneddylase (DEN1) (1):
CsaV3_6G021480
